MapMan bin: Lipid metabolism > glycerolipid biosynthesis > phosphatidylethanolamine > mitochondrial phosphatidylserine decarboxylation pathway > phosphatidylserine-transfer-dependent route > UPS2-Mdm35 phospholipid transfer complex > component Mdm35
Species: Vanilla planifolia
Database: MapMan bin assignment (PLAZA 5.0)
Identifier: 5.2.4.3.1.1.2
Parent bin: Lipid metabolism > glycerolipid biosynthesis > phosphatidylethanolamine > mitochondrial phosphatidylserine decarboxylation pathway > phosphatidylserine-transfer-dependent route > UPS2-Mdm35 phospholipid transfer complex

Genes assigned to this bin (2):
- HPP92_022917
- HPP92_022928
